Carbon fixation pathways in prokaryotes - Cellulomonas xiejunii
KEGG pathway cxie00720
Organism: Cellulomonas xiejunii (Prokaryotes > Bacteria > Actinomycetota > Cellulomonas)
Derived from the reference map by orthology, which does not show that the pathway is active here.
Class: Metabolism > Energy metabolism

Carbon fixation is an important pathway for autotrophs living in various environments. Plants and cyanobacteria fix CO2 as organic compounds using solar energy mainly by the reductive pentose phosphate cycle (also called Calvin cycle, Calvin-Benson cycle, or Calvin-Benson-Bassham cycle). There are, at least, five additional carbon fixation pathways known to exist in autotrophic bacteria and archaea, which differ in reducing compounds, energy source, and oxygen sensitivity of enzymes. (i) The reductive citric acid cycle (Arnon-Buchanan cycle) is found in microaerophiles and anaerobes, such as green sulfur bacteria. In one complete turn of this cycle, four molecules of CO2 are fixed by the enzymes that are sensitive to oxygen, resulting in the production of one molecule of oxaloacetate, which is itself an intermediate of the cycle. (ii) The reductive acetyl-CoA pathway (Wood-Ljungdahl pathway) is found in strictly anaerobic bacteria and archaea (Proteobacteria, Planctomycetes, Spirochaetes, and Euryarchaeota), some of which are methane-forming. A bifunctional enzyme, carbon monoxide dehydrogenase/acetyl-CoA synthase, catalyzes the reactions from CO2 to CO and from CO2 to a methyl group, and then to generate acetyl-CoA. (iii) The 3-hydroxypropionate bicycle is found in some green non-sulphur bacteria of the family Chloroflexaceae. In one complete turn of this bicycle, three molecules of bicarbonate are converted into one molecule of pyruvate. In addition, this bicycle provides the secondary benefit of useful intermediates for biosynthesis: acetyl-CoA, glyoxylate, and succinyl-CoA. (iv) The hydroxypropionate-hydroxybutyrate cycle is found in aerobic Crenarchaeota, Acidianus, Metallosphaera, and Sulfolobales. Some of the intermediates and the carboxylation reactions are the same as in the 3-hydroxypropionate bicycle. One complete turn of this cycle generates two molecules of acetyl-CoA, one of which is reutilized in the the cycle and the other is removed for cell material biosynthesis. (v) The dicarboxylate-hydroxybutyrate cycle was named after its intermediates: succinate (a kind of dicarboxylate) and hydroxybutyrate. This cycle has been found only in Ignicoccus hospitals, a strictly anaerobic hyperthermophilic archaea. Recent genome study suggests that this cycle may exist in Desulfurococcales (to which Ignicoccus belongs) and Thermoproteales (a taxon close to the origin of archaea). The first half of the cycle, from acetyl-CoA to succinate-CoA, corresponds to the reductive citric acid cycle and the latter half of the cycle, from succinate-CoA to two molecules of acetyl-CoA, corresponds to the hydroxypropionate-hydroxybutyrate cycle.

[Phosphate acetyltransferase-acetate kinase pathway, acetyl-CoA => acetate (module M00579, complete in this genome)]
Step 1: Acetyl-CoA <=> Acetyl phosphate. Acetyl-CoA + Orthophosphate <=> CoA + Acetyl phosphate (R00230, EC 2.3.1.8). Catalysed by phosphate acetyltransferase: pta (NP048_13040).
Step 2: Acetyl phosphate <=> Acetate. ATP + Acetate <=> ADP + Acetyl phosphate (R00315, EC 2.7.2.1). Catalysed by acetate kinase: NP048_13045.

[Reductive citrate cycle (Arnon-Buchanan cycle) (module M00173, partly present)]
Step 1: Acetyl-CoA => Pyruvate. Reaction R01196 or R10866. No gene is listed for this step.
Step 2: Pyruvate => Phosphoenolpyruvate. ATP + Pyruvate + H2O <=> AMP + Phosphoenolpyruvate + Orthophosphate (R00199, EC 2.7.9.2). Catalysed by pyruvate, water dikinase: NP048_02575. Alternatively: ATP + Pyruvate + Orthophosphate <=> AMP + Phosphoenolpyruvate + Diphosphate (R00206, EC 2.7.9.1). Catalysed by pyruvate, orthophosphate dikinase: ppdK (NP048_11220).
Step 3: Phosphoenolpyruvate => Oxaloacetate. Orthophosphate + Oxaloacetate <=> H2O + Phosphoenolpyruvate + CO2 (R00345, EC 4.1.1.31). Catalysed by phosphoenolpyruvate carboxylase: NP048_11415.
Step 4: Oxaloacetate => (S)-Malate. (S)-Malate + NAD+ <=> Oxaloacetate + NADH + H+ (R00342, EC 1.1.1.37). Catalysed by malate dehydrogenase: NP048_12740.
Step 5: (S)-Malate <=> Fumarate. (S)-Malate <=> Fumarate + H2O (R01082, EC 4.2.1.2). Catalysed by fumarate hydratase, class II: NP048_04930.
Step 6: Fumarate <=> Succinate. Quinone + Succinate <=> Hydroquinone + Fumarate (R02164, EC 1.3.5.1). Catalysed by succinate dehydrogenase flavoprotein subunit: sdhA (NP048_05180), NP048_09715; succinate dehydrogenase iron-sulfur subunit: NP048_05175, NP048_09710; succinate dehydrogenase cytochrome b subunit: sdhC (NP048_05190), NP048_09720; succinate dehydrogenase membrane anchor subunit: NP048_05185.
Step 7: Succinate => Succinyl-CoA. ATP + Succinate + CoA <=> ADP + Orthophosphate + Succinyl-CoA (R00405, EC 6.2.1.5). Catalysed by succinyl-CoA synthetase alpha subunit: sucD (NP048_12795); succinyl-CoA synthetase beta subunit: sucC (NP048_12800).
Step 8: Succinyl-CoA => 2-Oxoglutarate. Reaction R01197. No gene is listed for this step.
Step 9: 2-Oxoglutarate => Isocitrate. Isocitrate + NADP+ <=> 2-Oxoglutarate + CO2 + NADPH + H+ (R00267, EC 1.1.1.42). Catalysed by isocitrate dehydrogenase: NP048_12755.
Step 10: Isocitrate => cis-Aconitate. Isocitrate <=> cis-Aconitate + H2O (R01900, EC 4.2.1.3). Catalysed by aconitate hydratase A / 2-methylisocitrate dehydratase: acnA (NP048_08515).
Step 11: cis-Aconitate => Citrate. Citrate <=> cis-Aconitate + H2O (R01325, EC 4.2.1.3). Catalysed by aconitate hydratase A / 2-methylisocitrate dehydratase: acnA.
Step 12: Citrate => (3S)-Citryl-CoA. Reaction R01322. No gene is listed for this step.
Step 13: (3S)-Citryl-CoA => Oxaloacetate + Acetyl-CoA. Reaction R00354. No gene is listed for this step.

[Further reactions]
* Acetoacetyl-CoA => Acetyl-CoA. 2 Acetyl-CoA <=> CoA + Acetoacetyl-CoA (R00238, EC 2.3.1.9). Catalysed by acetyl-CoA C-acetyltransferase: NP048_15055, NP048_18690.
* 10-Formyltetrahydrofolate => 5,10-Methenyltetrahydrofolate. 5,10-Methenyltetrahydrofolate + H2O <=> 10-Formyltetrahydrofolate + H+ (R01655, EC 3.5.4.9). Catalysed by methylenetetrahydrofolate dehydrogenase (NADP+) / methenyltetrahydrofolate cyclohydrolase: NP048_12660.
* 5,10-Methenyltetrahydrofolate => 5,10-Methylenetetrahydrofolate. 5,10-Methylenetetrahydrofolate + NADP+ <=> 5,10-Methenyltetrahydrofolate + NADPH (R01220, EC 1.5.1.5). Catalysed by methylenetetrahydrofolate dehydrogenase (NADP+) / methenyltetrahydrofolate cyclohydrolase: NP048_12660.
* 5,10-Methylenetetrahydrofolate => 5-Methyltetrahydrofolate. 5-Methyltetrahydrofolate + NAD+ <=> 5,10-Methylenetetrahydrofolate + NADH + H+ (R07168, EC 1.5.1.54). Catalysed by methylenetetrahydrofolate reductase (NADH): NP048_00530.
* Acetate => Acetyl-CoA. ATP + Acetate + CoA <=> AMP + Diphosphate + Acetyl-CoA (R00235, EC 6.2.1.1). Catalysed by acetyl-CoA synthetase: acs (NP048_06880), acs (NP048_14225).

[Compounds on the reference map, across all species]
CO2; Pyruvate; Acetyl-CoA; 2-Oxoglutarate; Acetate; Oxaloacetate; Succinate; Glyoxylate; Formate; Phosphoenolpyruvate; Malonyl-CoA; Succinyl-CoA; Propanoyl-CoA; Tetrahydrofolate; Fumarate; 5,10-Methylenetetrahydrofolate; (S)-Malate; Citrate; 3-Oxopropanoate; Acetyl phosphate; Succinate semialdehyde; 10-Formyltetrahydrofolate; CO; HCO3-; Isocitrate; Acetoacetyl-CoA; cis-Aconitate; 5-Methyltetrahydrofolate; 5,10-Methenyltetrahydrofolate; (3S)-Citryl-CoA; (S)-Methylmalonyl-CoA; Crotonoyl-CoA; Propenoyl-CoA; 4-Hydroxybutanoic acid; (3S)-Citramalyl-CoA; 3-Hydroxypropanoate; (S)-3-Hydroxybutanoyl-CoA; (R)-Methylmalonyl-CoA; L-Malyl-CoA; 3-Hydroxypropionyl-CoA; L-erythro-3-Methylmalyl-CoA; 2-Methylfumaryl-CoA; 4-Hydroxybutyryl-CoA; 3-Methylfumaryl-CoA

[Modules complete in this genome]
* Phosphate acetyltransferase-acetate kinase pathway, acetyl-CoA => acetate (M00579)

[Related pathways]
* Carbon fixation by Calvin cycle
